A KEGG organism pathway
Organism: Methanopyrus kandleri (Prokaryotes > Archaea > Methanobacteriota > Methanopyrus)
Derived from the reference map by orthology, which does not show that the pathway is active here.

Genes
* mraY (MK0753): UDP-N-acetylmuramyl pentapeptide phosphotransferase [K01000; EC 2.7.8.13]
* murG (MK0372): UDP-N-acetylglucosamine:LPS N-acetylglucosamine transferase [K02563; EC 2.4.1.227]

Name of this pathway: Vancomycin resistance - Methanopyrus kandleri
KEGG pathway mka01502
Class: Human Diseases > Drug resistance: antimicrobial
